L-isoleucine biosynthesis in Antarcticimicrobium sediminis

Class: Amino-acid biosynthesis. Proteins placed by automatic annotation (unreviewed entries).

Sub-pathway: 2-oxobutanoate from L-threonine
Step 1 of 1: threonine ammonia-lyase (EC 4.3.1.19). Genes: ilvA (E1B25_13050, A0A4R5ER47)
  L-threonine = 2-oxobutanoate + NH4(+) [RHEA:22108]

Sub-pathway: 2-oxobutanoate from pyruvate
Step 1 of 3: (R)-citramalate synthase (EC 2.3.3.21). Genes: E1B25_00295 (A0A4R5EZZ9)
  pyruvate + acetyl-CoA + H2O = (3R)-citramalate + CoA + H(+) [RHEA:19045]

Sub-pathway: L-isoleucine from 2-oxobutanoate
Step 1 of 4: acetolactate synthase (EC 2.2.1.6). Genes: E1B25_00520 (A0A4R5EZY8), ilvN (E1B25_00525, A0A4R5F091)
  2 pyruvate + H(+) = (2S)-2-acetolactate + CO2 [RHEA:25249]
Step 2 of 4: ketol-acid reductoisomerase (NADP(+)) (EC 1.1.1.86); ketol-acid reductoisomerase [NAD(P)(+)] (EC 1.1.1.383). Genes: ilvC (E1B25_02160, A0A4R5F0N0)
  (2R)-2,3-dihydroxy-3-methylbutanoate + NADP(+) = (2S)-2-acetolactate + NADPH + H(+) [RHEA:22068]
  (2R,3R)-2,3-dihydroxy-3-methylpentanoate + NADP(+) = (S)-2-ethyl-2-hydroxy-3-oxobutanoate + NADPH + H(+) [RHEA:13493]
Step 3 of 4: dihydroxy-acid dehydratase (EC 4.2.1.9). Genes: ilvD (E1B25_10030, A0A4V2Z801)
  (2R)-2,3-dihydroxy-3-methylbutanoate = 3-methyl-2-oxobutanoate + H2O [RHEA:24809]
  (2R,3R)-2,3-dihydroxy-3-methylpentanoate = (S)-3-methyl-2-oxopentanoate + H2O [RHEA:27694]
Step 3 of 4: dihydroxy-acid dehydratase (EC 4.2.1.9). Genes: ilvD (E1B25_19910, A0A4R5EIZ1), ilvD (E1B25_12210, A0A4R5ERP1)
  (2R,3R)-2,3-dihydroxy-3-methylpentanoate = (S)-3-methyl-2-oxopentanoate + H2O [RHEA:27694]
  (2R)-2,3-dihydroxy-3-methylbutanoate = 3-methyl-2-oxobutanoate + H2O [RHEA:24809]
Step 4 of 4: branched-chain-amino-acid transaminase (EC 2.6.1.42). Genes: ilvE (E1B25_13485, A0A4R5ER19)
  L-valine + 2-oxoglutarate = 3-methyl-2-oxobutanoate + L-glutamate [RHEA:24813]
  L-leucine + 2-oxoglutarate = 4-methyl-2-oxopentanoate + L-glutamate [RHEA:18321]
  L-isoleucine + 2-oxoglutarate = (S)-3-methyl-2-oxopentanoate + L-glutamate [RHEA:24801]
